D-tagatose 6-phosphate degradation in Liquorilactobacillus mali KCTC 3596 = DSM 20444

Class: Carbohydrate metabolism. Proteins placed by automatic annotation (unreviewed entries).

Sub-pathway: D-glyceraldehyde 3-phosphate and glycerone phosphate from D-tagatose 6-phosphate
Step 1 of 2: tagatose-6-phosphate kinase (EC 2.7.1.144). Genes: FD00_GL001171 (A0A0R2DZB2), FD00_GL000655 (A0A0R2E7Q4)
  D-tagatofuranose 6-phosphate + ATP = D-tagatofuranose 1,6-bisphosphate + ADP + H(+) [RHEA:12420]
Step 2 of 2: tagatose-bisphosphate aldolase (EC 4.1.2.40). Genes: lacD (FD00_GL000657, J1F142), lacD (FD00_GL001414, J1F5I3)
  D-tagatofuranose 1,6-bisphosphate = D-glyceraldehyde 3-phosphate + dihydroxyacetone phosphate [RHEA:22948]
